Organism: Coffea arabica. Proteins placed by automatic annotation (unreviewed entries).

Other members. Genes: LOC113688582 (A0A6P6S803), LOC113734088 (A0A6P6WL97), LOC113738214 (A0A6P6X0I8)

Pathway: protein neddylation (protein modification) in Coffea arabica.
